2764712.3 (emmamglass/ProbioticsAndWomensHealth): Streptomycin biosynthesis
Organism: Lentihominibacter faecis
3 reactions and 3 genes.
The model file names no subsystems; reactions are grouped by the subsystem or pathway that their identifiers have in BiGG, VMH, KEGG or MetaCyc, so a group may be only a fragment of its pathway.
Identifiers like txy:Thexy_1123 are KEGG genes, often of other species, which seem to stand in for this genome's matching genes.

1. Hexokinase (rxn34232_c), EC 2.7.1.1, 2.7.1.2
   D-Glucose + ATP <=> D-glucose-6-phosphate + ADP + H+  (cytosol)
   Genes: txy:Thexy_1123

2. Dtdp-4-Dehydrorhamnose Reductase (rxn32259_c), EC 1.1.1.133
   dTDP-4-oxo-L-rhamnose + NADPH + H+ <=> dTDP-rhamnose + NADP  (cytosol)
   Genes: rum:CK1_32680

3. Dttp:Alpha-D-Glucose-1-Phosphate Thymidylyltransferase (rxn33715_c), EC 2.7.7.24
   Glucose-1-phosphate + TTP <=> dTDPglucose + PPi  (cytosol)
   Genes: ehl:EHLA_3126